Reactions with no subsystem in unclassified Ruminococcus (metagenomic species pangenome msp_1985) (part 3 of 3)
Subsystem of Gut microbiome atlas model msp_1985, a genome-scale metabolic model of unclassified Ruminococcus (metagenomic species pangenome msp_1985). It holds 403 reactions.

- NADPH + H+ + 3-oxo-cis-vacc-11-enoyl-[acyl-carrier protein] -> NADP + (R)-3-hydroxy-cis-vacc-11-enoyl-[acyl-carrier protein] in the cytosol. 3-oxoacyl-[acyl-carrier-protein] reductase (n-C18:1) (EC 1.1.1.100), no gene assigned.
- NADPH + H+ + Acetoacetyl-ACP -> NADP + (R)-3-Hydroxyacyl-[acyl-carrier protein] in the cytosol. 3-oxoacyl-[acyl-carrier-protein] reductase (n-C4:0) (EC 1.1.1.100), no gene assigned.
- H2O + Arbutin-6P -> D-glucose-6-phosphate + Quinol in the cytosol. Arbutin 6-phosphate glucohydrolase (EC 3.2.1.86), no gene assigned.
- S-Adenosyl-L-methionine + S + Dethiobiotin -> L-Methionine + H+ + BIOT + 5'-Deoxyadenosine in the cytosol. Biotin synthase (EC 2.8.1.6), no gene assigned.
- ATP + 1,2-Diacyl-sn-glycerol didodecanoyl -> ADP + 1,2-didodecanoyl-sn-glycerol 3-phosphate in the cytosol. diacylglycerol kinase (n-C12:0) (EC 2.7.1.107), no gene assigned.
- ATP + 1,2-Diacyl-sn-glycerol ditetradecanoyl -> ADP + 1,2-ditetradecanoyl-sn-glycerol 3-phosphate in the cytosol. diacylglycerol kinase (n-C14:0) (EC 2.7.1.107), no gene assigned.
- ATP + 1,2-Diacyl-sn-glycerol ditetradec-7-enoyl -> ADP + 1,2-ditetradec-7-enoyl-sn-glycerol 3-phosphate in the cytosol. diacylglycerol kinase (n-C14:1) (EC 2.7.1.107), no gene assigned.
- ATP + 1,2-Diacyl-sn-glycerol dihexadecanoyl -> ADP + 1,2-dihexadecanoyl-sn-glycerol 3-phosphate in the cytosol. diacylglycerol kinase (n-C16:0) (EC 2.7.1.107), no gene assigned.
- ATP + 1,2-Diacyl-sn-glycerol dihexadec-9-enoyl -> ADP + 1,2-dihexadec-9-enoyl-sn-glycerol 3-phosphate in the cytosol. diacylglycerol kinase (n-C16:1) (EC 2.7.1.107), no gene assigned.
- ATP + 1,2-Diacyl-sn-glycerol dioctadecanoyl -> ADP + 1,2-dioctadecanoyl-sn-glycerol 3-phosphate in the cytosol. diacylglycerol kinase (n-C18:0) (EC 2.7.1.107), no gene assigned.
- ATP + 1,2-Diacyl-sn-glycerol dioctadec-11-enoyl -> ADP + 1,2-dioctadec-11-enoyl-sn-glycerol 3-phosphate in the cytosol. diacylglycerol kinase (n-C18:1) (EC 2.7.1.107), no gene assigned.
- NADH + H+ + trans-3-cis-5-dodecenoyl-[acyl-carrier protein] -> NAD + cis-dodec-5-enoyl-[acyl-carrier protein] in the cytosol. enoyl-[acyl-carrier-protein] reductase (NADH) (n-C12:1) (EC 1.3.1.9), no gene assigned.
- NADH + H+ + trans-3-cis-7-myristoleoyl-[acyl-carrier protein] -> NAD + Tetradecenoyl-ACP in the cytosol. enoyl-[acyl-carrier-protein] reductase (NADH) (n-C14:1) (EC 1.3.1.9), no gene assigned.
- NADH + H+ + trans-3-cis-9-palmitoleoyl-[acyl-carrier protein] -> NAD + Hexadecenoyl-ACP in the cytosol. enoyl-[acyl-carrier-protein] reductase (NADH) (n-C16:1) (EC 1.3.1.9), no gene assigned.
- NADH + H+ + trans-octadec-2-enoyl-[acyl-carrier protein] -> NAD + Octadecanoyl-ACP in the cytosol. enoyl-[acyl-carrier-protein] reductase (NADH) (n-C18:0) (EC 1.3.1.9), no gene assigned.
- NADH + H+ + trans-3-cis-11-vacceoyl-[acyl-carrier protein] -> NAD + Octadecenoyl-ACP in the cytosol. enoyl-[acyl-carrier-protein] reductase (NADH) (n-C18:1) (EC 1.3.1.9), no gene assigned.
- ATP + CoA + H+ + Decanoate -> PPi + AMP + Decanoyl-CoA in the cytosol. fatty-acid-CoA ligase (decanoate transport via vectoral Co-A coupling) (EC 6.2.1.3), no gene assigned.
- ATP + CoA + H+ + Hexanoate -> PPi + AMP + Hexanoyl-CoA in the cytosol. fatty-acid-CoA ligase (hexanoate transport via vectoral Co-A coupling) (EC 6.2.1.3), no gene assigned.
- ATP + CoA + H+ + octanoate -> PPi + AMP + Octanoyl-CoA in the cytosol. fatty-acid-CoA ligase (octanoate transport via vectoral Co-A coupling) (EC 6.2.1.3), no gene assigned.
- H2O + Glycerophosphoserine -> L-Serine + Glycerol-3-phosphate in the cytosol. Glycerophosphodiester phosphodiesterase (Glycerophosphoserine) (EC 3.1.4.46), no gene assigned.
- L-Serine + CDP-diacylglycerol -> CMP + phosphatidylserine (Ecoli) in the cytosol. Phosphatidylserine syntase (Ecoli) (EC 2.7.8.8), no gene assigned.
- H+ + phosphatidylserine (Ecoli) -> CO2 + Phosphatidylethanolamine (Ecoli) in the cytosol. Phosphatidylserine decarboxylase (Ecoli) (EC 4.1.1.65), no gene assigned.
- H2O + 1-Acyl-sn-glycero-3-phosphoethanolamine dodecanoyl -> H+ + Glycerophosphoethanolamine + ddca in the cytosol. Lysophospholipase L1 (2-acylglycerophosphoethanolamine, n-C12:0) (periplasm) (EC 3.1.1.5), no gene assigned.
- H2O + 1-Acyl-sn-glycero-3-phosphoethanolamine tetradecanoyl -> H+ + Glycerophosphoethanolamine + Myristic acid in the cytosol. Lysophospholipase L1 (2-acylglycerophosphoethanolamine, n-C14:0) (periplasm) (EC 3.1.1.5), no gene assigned.
- H2O + 1-Acyl-sn-glycero-3-phosphoethanolamine tetradec-7-enoyl -> H+ + Glycerophosphoethanolamine + tetradecenoate in the cytosol. Lysophospholipase L1 (2-acylglycerophosphoethanolamine, n-C14:1) (periplasm) (EC 3.1.1.5), no gene assigned.
- H2O + 1-Acyl-sn-glycero-3-phosphoethanolamine hexadecanoyl -> H+ + Palmitate + Glycerophosphoethanolamine in the cytosol. Lysophospholipase L1 (2-acylglycerophosphoethanolamine, n-C16:0) (periplasm) (EC 3.1.1.5), no gene assigned.
- H2O + 1-Acyl-sn-glycero-3-phosphoethanolamine hexadec-9-enoyl -> H+ + Glycerophosphoethanolamine + hexadecenoate in the cytosol. Lysophospholipase L1 (2-acylglycerophosphoethanolamine, n-C16:1) (periplasm) (EC 3.1.1.5), no gene assigned.
- H2O + H+ + L-2-Lysophosphatidylethanolamine -> Glycerophosphoethanolamine + ocdca in the cytosol. Lysophospholipase L1 (2-acylglycerophosphoethanolamine, n-C18:0) (periplasm) (EC 3.1.1.5), no gene assigned.
- H2O + L-2-Lysophosphatidylethanolamine -> H+ + Glycerophosphoethanolamine + octadecenoate in the cytosol. Lysophospholipase L1 (2-acylglycerophosphoethanolamine, n-C18:1) (periplasm) (EC 3.1.1.5), no gene assigned.
- H2O + 1-Acyl-sn-glycero-3-phosphoglycerol dodecanoyl -> H+ + ddca + Glycerophosphoglycerol in the cytosol. Lysophospholipase L1 (2-acylglycerophosphoglycerol, n-C12:0) (periplasm) (EC 3.1.1.5), no gene assigned.
- H2O + Glycerophosphoglycerol -> Glycerol-3-phosphate + Glycerol in the cytosol. Glycerophosphodiester phosphodiesterase (Glycerophosphoglycerol) (EC 3.1.4.46), no gene assigned.
- H2O + 1-Acyl-sn-glycero-3-phosphoglycerol tetradecanoyl -> H+ + Glycerophosphoglycerol + Myristic acid in the cytosol. Lysophospholipase L1 (2-acylglycerophosphoglycerol, n-C14:0) (periplasm) (EC 3.1.1.5), no gene assigned.
- H2O + 1-Acyl-sn-glycero-3-phosphoglycerol tetradec-7-enoyl -> H+ + Glycerophosphoglycerol + tetradecenoate in the cytosol. Lysophospholipase L1 (2-acylglycerophosphoglycerol, n-C14:1) (periplasm) (EC 3.1.1.5), no gene assigned.
- H2O + 1-Acyl-sn-glycero-3-phosphoglycerol hexadecanoyl -> H+ + Palmitate + Glycerophosphoglycerol in the cytosol. Lysophospholipase L1 (2-acylglycerophosphoglycerol, n-C16:0) (periplasm) (EC 3.1.1.5), no gene assigned.
- H2O + 1-Acyl-sn-glycero-3-phosphoglycerol hexadec-9-enoyl -> H+ + Glycerophosphoglycerol + hexadecenoate in the cytosol. Lysophospholipase L1 (2-acylglycerophosphoglycerol, n-C16:1) (periplasm) (EC 3.1.1.5), no gene assigned.
- H2O + 1-Acyl-sn-glycero-3-phosphoglycerol octadecanoyl -> H+ + ocdca + Glycerophosphoglycerol in the cytosol. Lysophospholipase L1 (2-acylglycerophosphoglycerol, n-C18:0) (periplasm) (EC 3.1.1.5), no gene assigned.
- H2O + 1-Acyl-sn-glycero-3-phosphoglycerol octadec-11-enoyl -> H+ + Glycerophosphoglycerol + octadecenoate in the cytosol. Lysophospholipase L1 (2-acylglycerophosphoglycerol, n-C18:1) (periplasm) (EC 3.1.1.5), no gene assigned.
- H2O + 2-dodecanoyl-sn-glycerol 3-phosphate -> H+ + Glycerol-3-phosphate + ddca in the cytosol. Lysophospholipase L2 (2-acylglycerophosphotidate, n-C12:0) (EC 3.1.1.5), no gene assigned.
- H2O + 2-tetradecanoyl-sn-glycerol 3-phosphate -> H+ + Glycerol-3-phosphate + Myristic acid in the cytosol. Lysophospholipase L2 (2-acylglycerophosphotidate, n-C14:0) (EC 3.1.1.5), no gene assigned.
- H2O + 2-tetradec-7-enoyl-sn-glycerol 3-phosphate -> H+ + Glycerol-3-phosphate + tetradecenoate in the cytosol. Lysophospholipase L2 (2-acylglycerophosphotidate, n-C14:1) (EC 3.1.1.5), no gene assigned.
- H2O + 2-hexadecanoyl-sn-glycerol 3-phosphate -> H+ + Glycerol-3-phosphate + Palmitate in the cytosol. Lysophospholipase L2 (2-acylglycerophosphotidate, n-C16:0) (EC 3.1.1.5), no gene assigned.
- H2O + 2-hexadec-9-enoyl-sn-glycerol 3-phosphate -> H+ + Glycerol-3-phosphate + hexadecenoate in the cytosol. Lysophospholipase L2 (2-acylglycerophosphotidate, n-C16:1) (EC 3.1.1.5), no gene assigned.
- H2O + 2-octadecanoyl-sn-glycerol 3-phosphate -> H+ + Glycerol-3-phosphate + ocdca in the cytosol. Lysophospholipase L2 (2-acylglycerophosphotidate, n-C18:0) (EC 3.1.1.5), no gene assigned.
- H2O + 2-octadec-11-enoyl-sn-glycerol 3-phosphate -> H+ + Glycerol-3-phosphate + octadecenoate in the cytosol. Lysophospholipase L2 (2-acylglycerophosphotidate, n-C18:1) (EC 3.1.1.5), no gene assigned.
- H2O + 2-Acyl-sn-glycero-3-phosphoethanolamine dodecanoyl -> H+ + Glycerophosphoethanolamine + ddca in the cytosol. Lysophospholipase L2 (2-acylglycerophosphoethanolamine, n-C12:0) (EC 3.1.1.5), no gene assigned.
- H2O + 2-Acyl-sn-glycero-3-phosphoethanolamine tetradecanoyl -> H+ + Glycerophosphoethanolamine + Myristic acid in the cytosol. Lysophospholipase L2 (2-acylglycerophosphoethanolamine, n-C14:0) (EC 3.1.1.5), no gene assigned.
- H2O + 2-Acyl-sn-glycero-3-phosphoethanolamine tetradec-7-enoyl -> H+ + Glycerophosphoethanolamine + tetradecenoate in the cytosol. Lysophospholipase L2 (2-acylglycerophosphoethanolamine, n-C14:1) (EC 3.1.1.5), no gene assigned.
- H2O + 2-Acyl-sn-glycero-3-phosphoethanolamine (n-C16:0) -> H+ + Palmitate + Glycerophosphoethanolamine in the cytosol. Lysophospholipase L2 (2-acylglycerophosphoethanolamine, n-C16:0) (EC 3.1.1.5), no gene assigned.
- H2O + 2-Acyl-sn-glycero-3-phosphoethanolamine hexadec-9-enoyl -> H+ + Glycerophosphoethanolamine + hexadecenoate in the cytosol. Lysophospholipase L2 (2-acylglycerophosphoethanolamine, n-C16:1) (EC 3.1.1.5), no gene assigned.
- H2O + 2-Acyl-sn-glycero-3-phosphoethanolamine (n-C18:0) -> H+ + Glycerophosphoethanolamine + ocdca in the cytosol. Lysophospholipase L2 (2-acylglycerophosphoethanolamine, n-C18:0) (EC 3.1.1.5), no gene assigned.
- H2O + 2-Acyl-sn-glycero-3-phosphoethanolamine octadec-11-enoyl -> H+ + Glycerophosphoethanolamine + octadecenoate in the cytosol. Lysophospholipase L2 (2-acylglycerophosphoethanolamine, n-C18:1) (EC 3.1.1.5), no gene assigned.
- H2O + 2-Acyl-sn-glycero-3-phosphoglycerol dodecanoyl -> H+ + ddca + Glycerophosphoglycerol in the cytosol. Lysophospholipase L2 (2-acylglycerophosphoglycerol, n-C12:0) (EC 3.1.1.5), no gene assigned.
- H2O + 2-Acyl-sn-glycero-3-phosphoglycerol tetradecanoyl -> H+ + Glycerophosphoglycerol + Myristic acid in the cytosol. Lysophospholipase L2 (2-acylglycerophosphoglycerol, n-C14:0) (EC 3.1.1.5), no gene assigned.
- H2O + 2-Acyl-sn-glycero-3-phosphoglycerol tetradec-7-enoyl -> H+ + Glycerophosphoglycerol + tetradecenoate in the cytosol. Lysophospholipase L2 (2-acylglycerophosphoglycerol, n-C14:1) (EC 3.1.1.5), no gene assigned.
- H2O + 2-Acyl-sn-glycero-3-phosphoglycerol hexadecanoyl -> H+ + Palmitate + Glycerophosphoglycerol in the cytosol. Lysophospholipase L2 (2-acylglycerophosphoglycerol, n-C16:0) (EC 3.1.1.5), no gene assigned.
- H2O + 2-Acyl-sn-glycero-3-phosphoglycerol hexadec-9-enoyl -> H+ + Glycerophosphoglycerol + hexadecenoate in the cytosol. Lysophospholipase L2 (2-acylglycerophosphoglycerol, n-C16:1) (EC 3.1.1.5), no gene assigned.
- H2O + 2-Acyl-sn-glycero-3-phosphoglycerol octadecanoyl -> H+ + ocdca + Glycerophosphoglycerol in the cytosol. Lysophospholipase L2 (2-acylglycerophosphoglycerol, n-C18:0) (EC 3.1.1.5), no gene assigned.
- H2O + 2-Acyl-sn-glycero-3-phosphoglycerol octadec-11-enoyl -> H+ + Glycerophosphoglycerol + octadecenoate in the cytosol. Lysophospholipase L2 (2-acylglycerophosphoglycerol, n-C18:1) (EC 3.1.1.5), no gene assigned.
- ATP + L-Lysine + H+ + tRNA(Lys) -> PPi + AMP + L-Lysine-tRNA (Lys) in the cytosol. Lysyl-tRNA synthetase (EC 6.1.1.6), no gene assigned.
- H2O + two disacharide linked murein units, pentapeptide crosslinked tetrapeptide (A2pm->D-ala) (middle of chain) <-> Ala-Ala + two disacharide linked murein units, tripeptide crosslinked tetrapeptide (A2pm->D-ala) (middle of chain) in the cytosol. murein L,D-carboxypeptidase (murein5px4p) (periplasm) (EC 3.4.17.13), no gene assigned.
- H2O + two linked disacharide pentapeptide murein units (uncrosslinked, middle of chain) <-> Ala-Ala + two linked disacharide pentapeptide and tripeptide murein units (uncrosslinked, middle of chain) in the cytosol. murein L,D-carboxypeptidase (murein5p5p) (periplasm) (EC 3.4.17.13), no gene assigned.
- H2O + dIMP -> Phosphate + H+ + Deoxyinosine in the cytosol. 5'-nucleotidase (dIMP) (EC 3.1.3.5), no gene assigned.
- H2O + GTP -> H+ + Guanosine + Triphosphate in the cytosol. Nucleoside triphosphate tripolyhydrolase (EC 3.1.5.1), no gene assigned.
- ATP + Phosphate + H+ <-> ADP + PPi in the cytosol. polyphosphate kinase (EC 2.7.4.1), no gene assigned.
- H2O + UDP-N-acetylglucosamine -> UMP + N-Acetyl-D-glucosamine1-phosphate in the cytosol. UDP-N-acetyl-D-glucosamine pyrophosphohydrolase (periplasm) (EC 3.6.1.45), no gene assigned.
- H2O + UDP-galactose -> UMP + D-Galactose 1-phosphate in the cytosol. UDPgalactose pyrophosphohydrolase (EC 3.6.1.45), no gene assigned.
- H2O + UDPglucuronate -> UMP + D-Glucuronate 1-phosphate in the cytosol. UDP-D-glucuronate pyrophosphohydrolase (periplasm) (EC 3.6.1.45), no gene assigned.
- Amylose <-> Glycogen in the cytosol. 1,4-alpha-glucan branching enzyme (EC 2.4.1.18), no gene assigned.
- Phosphate + H+ + Glycogen <-> Glucose-1-phosphate + glycogen(n-1) in the cytosol. cpd00155 phosphorylase (EC 2.4.1.1), no gene assigned.
- Phosphate + H+ + branching glycogen <-> Glucose-1-phosphate + glycogen(n-1)branch in the cytosol. glycogen phosphorylase (EC 2.4.1.1), no gene assigned.
- ADPglucose + glycogen(n-1) <-> ADP + Glycogen in the cytosol. glycogen synthase (ADPGlc) (EC 2.4.1.21), no gene assigned.
- Glycogen <-> branching glycogen in the cytosol. 1,4-alpha-glucan branching enzyme (glycogen -> bglycogen) (EC 2.4.1.18), no gene assigned.
- NADH + L-Glutamyl 5-phosphate <-> NAD + Phosphate + L-Glutamate5-semialdehyde in the cytosol. glutamate-5-semialdehyde dehydrogenase (EC 1.2.1.41), no gene assigned.
- ATP + CoA + H+ + hexacosanoate -> PPi + AMP + Hexacosanoyl-CoA in the cytosol. fatty-acid--CoA ligase (n-C26:0), peroxisomal (EC 6.2.1.3), no gene assigned.
- ATP + CoA + H+ + tetracosanoate -> PPi + AMP + Lignoceroyl-CoA in the cytosol. fatty-acid--CoA ligase (n-C24:0), peroxisomal (EC 6.2.1.3), no gene assigned.
- ATP + CoA + H+ + octadecynoate -> PPi + AMP + Octadecynoyl-CoA in the cytosol. fatty-acid--CoA ligase (octadecynoate) (EC 6.2.1.3), no gene assigned.
- S + Dethiobiotin -> 2 H+ + BIOT in the cytosol. biotin synthase (EC 2.8.1.6), no gene assigned.
- AIR -> Phosphate + Glycolaldehyde + Toxopyrimidine in the cytosol. 4-amino-5-hydroxymethyl-2-methylpyrimidine synthetase, no gene assigned.
- S-Adenosyl-L-methionine + Cytosine -> S-Adenosyl-homocysteine + H+ + 5-Methylcytosine in the cytosol. cytosine 5-methyltransferase (EC 2.1.1.37), no gene assigned.
- 2,3-Dihydroxy-3-methylvalerate -> H2O + (R)-2-Oxo-3-methylpentanoate in the cytosol. dihydroxy-acid dehydratase (2,3-dihydroxy-3-methylpentanoate) (EC 4.2.1.9), no gene assigned.
- Starch <-> Dextrin in the cytosol. alpha-amylase (EC 3.2.1.1), no gene assigned.
- 2 H2O + Arabinan <-> 3 L-Arabinose in the cytosol. alpha-N-arabinofuranosidase (EC 3.2.1.55), no gene assigned.
- H2O + Salicin-6P -> D-glucose-6-phosphate + Saligenin in the cytosol. Salicin 6-phosphate glucohydrolase (EC 3.2.1.86), no gene assigned.
- H2O + 1,4-beta-D-Xylan <-> Xylose in the cytosol. xylan 1,4-beta-xylosidase (EC 3.2.1.37), no gene assigned.
- ATP + CoA + Fatty acid (Iso-C16:1) -> PPi + AMP + Iso-C16:1 CoA in the cytosol. fatty-acid--CoA ligase (Iso-C16:1) (EC 6.2.1.3), no gene assigned.
- ATP + CoA + Fatty acid (Anteiso-C17:1) -> PPi + AMP + Anteiso-C17:1 CoA in the cytosol. fatty-acid--CoA ligase (anteiso-C17:1) (EC 6.2.1.3), no gene assigned.
- ATP + CoA + Fatty acid (Iso-C17:1) -> PPi + AMP + Iso-C17:1 CoA in the cytosol. fatty-acid--CoA ligase (Iso-C17:1) (EC 6.2.1.3), no gene assigned.
- H2O + CMP + H+ -> NH3 + UMP in the cytosol. dCMP deaminase (CMP) (EC 3.5.4.12), no gene assigned.
- NAD + GTP -> NADP + GDP in the cytosol. NAD kinase (GTP) (EC 2.7.1.23), no gene assigned.
- NAD + dGTP -> NADP + dGDP in the cytosol. NAD kinase (dGTP) (EC 2.7.1.23), no gene assigned.
- NAD + TTP -> NADP + dTDP in the cytosol. NAD kinase (dTTP) (EC 2.7.1.23), no gene assigned.
- 45 CDPglycerol + N-Acetyl-beta-D-mannosaminyl-1,4-N-acetyl-D- glucosaminyldiphosphoundecaprenol -> 45 CMP + Prenol-45n teichoic acid in the cytosol. CDP-glycerol:poly(glycerophosphate) glycerophosphotransferase (EC 2.7.8.12), no gene assigned.
- Prenol-45n teichoic acid + Peptidoglycan polymer (n-1 subunits) -> Undecaprenylphosphate + glycerol teichoic acid (n=45), linked, unsubstituted in the cytosol. Teichoic acid (unsubstituted) export (EC 3.6.3.40), no gene assigned.
- Prenol-45n teichoic acid-alanine substituted + Peptidoglycan polymer (n-1 subunits) -> Undecaprenylphosphate + glycerol teichoic acid (n=45), linked, D-ala substituted in the cytosol. Teichoic acid (D-alanine substituted) export (EC 3.6.3.40), no gene assigned.
- CO2 + Diisoheptadecanoylphosphatidylethanolamine -> 2 H+ + Diisoheptadecanoylphosphatidylserine in the cytosol. isoheptadecanoyl-phosphatidylserine decarboxylase (EC 4.1.1.65), no gene assigned.
- CO2 + Dianteisoheptadecanoylphosphatidylethanolamine -> 2 H+ + Dianteisoheptadecanoylphosphatidylserine in the cytosol. anteisoheptadecanoyl-phosphatidylserine decarboxylase (EC 4.1.1.65), no gene assigned.
- CO2 + Diisotetradecanoylphosphatidylethanolamine -> 2 H+ + Diisotetradecanoylphosphatidylserine in the cytosol. isotetradecanoyl-phosphatidylserine decarboxylase (EC 4.1.1.65), no gene assigned.
- CO2 + Diisopentadecanoylphosphatidylethanolamine -> 2 H+ + Diisopentadecanoylphosphatidylserine in the cytosol. isopentadecanoyl-phosphatidylserine decarboxylase (EC 4.1.1.65), no gene assigned.
- CO2 + Dianteisopentadecanoylphosphatidylethanolamine -> 2 H+ + Dianteisopentadecanoylphosphatidylserine in the cytosol. anteisopentadecanoyl-phosphatidylserine decarboxylase (EC 4.1.1.65), no gene assigned.
- CO2 + Diisohexadecanoylphosphatidylethanolamine -> 2 H+ + Diisohexadecanoylphosphatidylserine in the cytosol. isohexadecanoyl-phosphatidylserine decarboxylase (EC 4.1.1.65), no gene assigned.
- ATP + 1,2-Diisoheptadecanoyl-sn-glycerol -> ADP + 1,2-diisoheptadecanoyl-sn-glycerol 3-phosphate in the cytosol. isoheptadecanoyl-Diacylglycerol kinase (EC 2.7.1.107), no gene assigned.
- ATP + 1,2-Dianteisoheptadecanoyl-sn-glycerol -> ADP + 1,2-dianteisoheptadecanoyl-sn-glycerol 3-phosphate in the cytosol. anteisoheptadecanoyl-Diacylglycerol kinase (EC 2.7.1.107), no gene assigned.
- ATP + 1,2-Diisotetradecanoyl-sn-glycerol -> ADP + 1,2-diisotetradecanoyl-sn-glycerol 3-phosphate in the cytosol. isotetradecanoyl-Diacylglycerol kinase (EC 2.7.1.107), no gene assigned.
- ATP + 1,2-Diisopentadecanoyl-sn-glycerol -> ADP + 1,2-diisopentadecanoyl-sn-glycerol 3-phosphate in the cytosol. isopentadecanoyl-Diacylglycerol kinase (EC 2.7.1.107), no gene assigned.
- ATP + 1,2-Dianteisopentadecanoyl-sn-glycerol -> ADP + 1,2-dianteisopentadecanoyl-sn-glycerol 3-phosphate in the cytosol. anteisopentadecanoyl-Diacylglycerol kinase (EC 2.7.1.107), no gene assigned.
- ATP + 1,2-Diisohexadecanoyl-sn-glycerol -> ADP + 1,2-diisohexadecanoyl-sn-glycerol 3-phosphate in the cytosol. isohexadecanoyl-Diacylglycerol kinase (EC 2.7.1.107), no gene assigned.
- 24 CDPglycerol + Diglucosyl-1,2 dipalmitoylglycerol -> 24 CMP + Palmitoyllipoteichoic acid (n=24), linked, unsubstituted in the cytosol. palmitoyl-lipoteichoic acid synthesis (n=24), linked, unsubstituted (EC 2.7.8.12), no gene assigned.
- 24 CDPglycerol + Diglucosyl-1,2 dimyristoylglycerol -> 24 CMP + Myristoyllipoteichoic acid (n=24), linked, unsubstituted in the cytosol. myristoyl-lipoteichoic acid synthesis (n=24), linked, unsubstituted (EC 2.7.8.12), no gene assigned.
- 24 CDPglycerol + Diglucosyl-1,2 distearoylglycerol -> 24 CMP + Stearoyllipoteichoic acid (n=24), linked, unsubstituted in the cytosol. stearoyl-lipoteichoic acid synthesis (n=24), linked, unsubstituted (EC 2.7.8.12), no gene assigned.
- 24 CDPglycerol + Diglucosyl-1,2 diisoheptadecanoylglycerol -> 24 CMP + Isoheptadecanoyllipoteichoic acid (n=24), linked, unsubstituted in the cytosol. isoheptadecanoyl-lipoteichoic acid synthesis (n=24), linked, unsubstituted (EC 2.7.8.12), no gene assigned.
- 24 CDPglycerol + Diglucosyl-1,2 dianteisoheptadecanoylglycerol -> 24 CMP + Anteisoheptadecanoyllipoteichoic acid (n=24), linked, unsubstituted in the cytosol. anteisoheptadecanoyl-lipoteichoic acid synthesis (n=24), linked, unsubstituted (EC 2.7.8.12), no gene assigned.
- 24 CDPglycerol + Diglucosyl-1,2 diisotetradecanoylglycerol -> 24 CMP + Isotetradecanoyllipoteichoic acid (n=24), linked, unsubstituted in the cytosol. isotetradecanoyl-lipoteichoic acid synthesis (n=24), linked, unsubstituted (EC 2.7.8.12), no gene assigned.
- 24 CDPglycerol + Diglucosyl-1,2 diisopentadecanoylglycerol -> 24 CMP + Isopentadecanoyllipoteichoic acid (n=24), linked, unsubstituted in the cytosol. isopentadecanoyl-lipoteichoic acid synthesis (n=24), linked, unsubstituted (EC 2.7.8.12), no gene assigned.
- 24 CDPglycerol + Diglucosyl-1,2 dianteisopentadecanoylglycerol -> 24 CMP + Anteisopentadecanoyllipoteichoic acid (n=24), linked, unsubstituted in the cytosol. anteisopentadecanoyl-lipoteichoic acid synthesis (n=24), linked, unsubstituted (EC 2.7.8.12), no gene assigned.
- 24 CDPglycerol + Diglucosyl-1,2 diisohexadecanoylglycerol -> 24 CMP + Isohexadecanoyllipoteichoic acid (n=24), linked, unsubstituted in the cytosol. isohexadecanoyl-lipoteichoic acid synthesis (n=24), linked, unsubstituted (EC 2.7.8.12), no gene assigned.
- ATP + CoA + H+ + fa1 -> PPi + AMP + Iso-C14:0 CoA in the cytosol. fatty-acid--CoA ligase (Iso-C14:0) (EC 6.2.1.3), no gene assigned.
- ATP + CoA + H+ + fa4 -> PPi + AMP + Anteiso-C15:0 CoA in the cytosol. fatty-acid--CoA ligase (anteiso-C15:0) (EC 6.2.1.3), no gene assigned.
- ATP + CoA + H+ + fa3 -> PPi + AMP + Iso-C15:0 CoA in the cytosol. fatty-acid--CoA ligase (Iso-C15:0) (EC 6.2.1.3), no gene assigned.
- ATP + CoA + H+ + fa6 -> PPi + AMP + Iso-C16:0 CoA in the cytosol. fatty-acid--CoA ligase (Iso-C16:0) (EC 6.2.1.3), no gene assigned.
- ATP + CoA + H+ + fa12 -> PPi + AMP + Anteiso-C17:0 CoA in the cytosol. fatty-acid--CoA ligase (anteiso-C17:0) (EC 6.2.1.3), no gene assigned.
- ATP + CoA + H+ + fa11 -> PPi + AMP + Iso-C17:0 CoA in the cytosol. fatty-acid--CoA ligase (Iso-C17:0) (EC 6.2.1.3), no gene assigned.
- S-Adenosyl-L-methionine + tRNA guanine -> S-Adenosyl-homocysteine + H+ + tRNA containing N1-methylguanine in the cytosol. S-Adenosyl-L-methionine:tRNA (guanine-N1-)-methyltransferase (EC 2.1.1.31), no gene assigned.
- S-Adenosyl-L-methionine + tRNA guanine -> S-Adenosyl-homocysteine + tRNA containing N7-methylguanine in the cytosol. S-Adenosyl-L-methionine:tRNA (guanine-N7-)-methyltransferase (EC 2.1.1.33), no gene assigned.
- H2O + Penicillin G -> H+ + Benzylpenicilloic acid in the cytosol. rxn11599 (EC 3.5.2.6), no gene assigned.
- Fe2+ + Protoporphyrin <-> Heme + 2 H+ in the cytosol. ferrochelatase, no gene assigned.
- PPi + AICAR <-> PRPP + C04051 in the cytosol. adenine phosphoribosyltransferase (EC 2.4.2.7), no gene assigned.
- H2O + Crotonyl-CoA <-> 3-Hydroxybutyryl-CoA in the cytosol. 3-Hydroxybutyryl-CoA-hydratase, no gene assigned.
- NAD + 3-Hydroxybutyryl-CoA <-> NADH + H+ + Acetoacetyl-CoA in the cytosol. 3-Hydroxybutyryl-CoA-reductase, no gene assigned.
- NADP + H+ + ferrodoxin (reduced form 4:2) <-> NADPH + ferrodoxin (oxidized form 4:2) in the cytosol. ferredoxin-NADP reductase (EC 1.18.1.2), no gene assigned.
- L-Proline + Ubiquinone-8 -> H+ + 1-Pyrroline-5-carboxylate + Ubiquinol-8 in the cytosol. proline oxidase (EC 1.5.1.2), no gene assigned.
- 4-Aminobutanal + 1,3-Propanediamine + FADH2 -> H2O + FAD + Spermidine in the cytosol. Spermidine dehydrogenase, no gene assigned.
- 2 Undecaprenyl-diphospho-N-acetylmuramoyl--N-acetylglucosamine-L-ala-D-glu-meso-2-6-diaminopimeloyl-D-ala-D-ala -> 2 H+ + 2 Bactoprenyl diphosphate + two linked disacharide pentapeptide murein units (uncrosslinked, middle of chain) in the cytosol. Peptidoglycan subunit synthesis, no gene assigned.
- ATP + N-Acetyl-D-hexosamine <-> ADP + N-Acetyl-alpha-D-hexosamine 1-phosphate in the cytosol. ATP:N-acetyl-D-hexosamine 1-phosphotransferase (EC 2.7.1.162), no gene assigned.
- ATP + tRNA uridine + C15812 <-> PPi + AMP + C15811 + tRNA containing s2U in the cytosol. [enzyme]-S-sulfanylcysteine:tRNA-uridine sulfurtransferase(ATP-hydrolysing) (EC 2.8.1.4), no gene assigned.
- H2O + N-Acyl-L-homoserine lactone <-> N-Acyl-L-homoserine in the cytosol. N-acyl-L-homoserine-lactone lactonohydrolase (EC 3.1.1.81), no gene assigned.
- AMP + Cytochrome c3+ + Selenite -> 2 H+ + Cytochrome c2+ + Adenylylselenate in the cytosol. AMP,sulfite:(acceptor) oxidoreductase (EC 1.8.99.2), no gene assigned.
- 2 Cytochrome c2+ + Adenylylselenate -> AMP + 2 Cytochrome c3+ + Selenite in the cytosol. AMP,sulfite:(acceptor) oxidoreductase (EC 1.8.99.2), no gene assigned.